Organism: Magnolia biondii
Source: MapMan bin assignment (PLAZA 5.0)

Genes assigned to this bin (3):
- MBI04_g11917_MAGBIO
- MBI05_g33511_MAGBIO
- MBI12_g03929_MAGBIO

MapMan bin: Solute transport > carrier-mediated transport > MFS superfamily > molybdate anion transporter (MOT2)
Identifier: 24.2.2.15
Parent bin: Solute transport > carrier-mediated transport > MFS superfamily
